Organism: Brassica oleracea
Source: PlantRegMap
Method: promoter motif matches that lie in conserved elements or pass the FunTFBS conservation filter

Targets with a functional binding site (FunTFBS) (23):
LOC106295198, LOC106296110, LOC106299561, LOC106300169, LOC106300578, LOC106301745, LOC106302117, LOC106306875, LOC106308963, LOC106310934, LOC106312364, LOC106314102, LOC106314677, LOC106315676, LOC106316376, LOC106318451, LOC106321940, LOC106325867, LOC106326893, LOC106330286, LOC106333807, LOC106335814, LOC106338019

Targets with a motif in a conserved element (222):
LOC106292584, LOC106292677, LOC106294564, LOC106294655, LOC106294657, LOC106295016, LOC106295101, LOC106295527, LOC106295577, LOC106295774, LOC106296040, LOC106296148, LOC106296385, LOC106296534, LOC106296724, LOC106297365, LOC106297658, LOC106297732, LOC106298315, LOC106298553, LOC106299142, LOC106299147, LOC106299646, LOC106300213, LOC106300296,
LOC106300629, LOC106300671, LOC106300672, LOC106300674, LOC106300677, LOC106300687, LOC106300741, LOC106301049, LOC106301128, LOC106301136, LOC106301310, LOC106301382, LOC106301394, LOC106301517, LOC106301581, LOC106301591, LOC106301719, LOC106301888, LOC106302182, LOC106302234, LOC106303125, LOC106303769, LOC106303838, LOC106303850, LOC106304023,
LOC106304078, LOC106304448, LOC106305415, LOC106306236, LOC106306251, LOC106306458, LOC106306769, LOC106306786, LOC106306835, LOC106307007, LOC106307196, LOC106307283, LOC106307347, LOC106307433, LOC106307639, LOC106308010, LOC106308155, LOC106308173, LOC106308614, LOC106308935, LOC106309135, LOC106309354, LOC106309551, LOC106309648, LOC106309740,
LOC106310305, LOC106310372, LOC106311012, LOC106311020, LOC106311023, LOC106311368, LOC106311485, LOC106311604, LOC106311607, LOC106311657, LOC106311731, LOC106312288, LOC106312407, LOC106312635, LOC106312694, LOC106313087, LOC106313255, LOC106313772, LOC106313848, LOC106314401, LOC106314629, LOC106314715, LOC106315092, LOC106315546, LOC106315603,
LOC106315657, LOC106316352, LOC106316474, LOC106317423, LOC106317430, LOC106317738, LOC106317800, LOC106317801, LOC106318017, LOC106318027, LOC106318029, LOC106318328, LOC106318361, LOC106318563, LOC106318761, LOC106319036, LOC106319092, LOC106319142, LOC106319292, LOC106319397, LOC106319599, LOC106319733, LOC106319765, LOC106320403, LOC106321209,
LOC106322542, LOC106322751, LOC106322765, LOC106323195, LOC106323915, LOC106324064, LOC106324795, LOC106324855, LOC106324869, LOC106324889, LOC106324980, LOC106325603, LOC106326235, LOC106326323, LOC106327042, LOC106327177, LOC106327179, LOC106327248, LOC106327334, LOC106327339, LOC106327861, LOC106328083, LOC106328466, LOC106328486, LOC106328978,
LOC106329344, LOC106329394, LOC106329456, LOC106329552, LOC106329749, LOC106330216, LOC106331102, LOC106331441, LOC106332144, LOC106332464, LOC106332928, LOC106333808, LOC106333822, LOC106334098, LOC106334214, LOC106334279, LOC106334282, LOC106334806, LOC106335116, LOC106335307, LOC106335370, LOC106335373, LOC106335452, LOC106335537, LOC106335857,
LOC106335858, LOC106336110, LOC106336252, LOC106336327, LOC106336395, LOC106336422, LOC106336647, LOC106336649, LOC106337371, LOC106337501, LOC106337573, LOC106337671, LOC106338263, LOC106338482, LOC106338774, LOC106338922, LOC106338975, LOC106339161, LOC106339377, LOC106339403, LOC106339702, LOC106339835, LOC106339870, LOC106339907, LOC106340748,
LOC106341178, LOC106341321, LOC106341936, LOC106342192, LOC106342349, LOC106342645, LOC106342819, LOC106342848, LOC106342854, LOC106342855, LOC106342931, LOC106342951, LOC106343563, LOC106344374, nad9, orf108b, orf115d, TRNAA-AGC, TRNAR-ACG, TRNAR-CCG, TRNAR-UCG, TRNAR-UCU

Regulon: LOC106325506 targets
Product: transcription factor MYB1R1-like
